Lipoprotein biosynthesis (signal peptide cleavage) in Clostridium fessum

Class: Protein modification. Proteins placed by automatic annotation (unreviewed entries).

Other members. Genes: lspA (C7U56_01495, A0A2T3FTS6)
